# Pentose and glucuronate interconversions - Wallemia mellicola
KEGG pathway wse00040
Organism: Wallemia mellicola (Eukaryotes > Fungi > Basidiomycetes > Wallemiomycetes)
Projected from a reference pathway through KEGG orthologs, so not all of it need apply to this organism.
Only part of this genome's gene assignments is listed here.
Class: Metabolism > Carbohydrate metabolism

Reactions:
  UDP-glucose <=> UDP-glucuronate. UDP-glucose + H2O + 2 NAD+ <=> UDP-glucuronate + 2 NADH + 2 H+ (R00286, EC 1.1.1.22). Catalysed by UDPglucose 6-dehydrogenase: WALSEDRAFT_34969.
  D-Glucuronate <=> L-Gulonate. L-Gulonate + NADP+ <=> D-Glucuronate + NADPH + H+ (R01481, EC 1.1.1.2). Catalysed by alcohol dehydrogenase (NADP+): GCY-3 (WALSEDRAFT_31942), Gcy1p (WALSEDRAFT_68213).
  Xylitol <=> D-Xylulose. Xylitol + NAD+ <=> D-Xylulose + NADH + H+ (R01896, EC 1.1.1.14, 1.1.1.9). Catalysed by L-iditol 2-dehydrogenase: WALSEDRAFT_60737; D-xylulose reductase: WALSEDRAFT_16425.
  D-Glucose 1-phosphate => UDP-glucose. UTP + D-Glucose 1-phosphate <=> Diphosphate + UDP-glucose (R00289, EC 2.7.7.9). Catalysed by UTP--glucose-1-phosphate uridylyltransferase: WALSEDRAFT_60721.
  2-Dehydro-3-deoxy-D-gluconate <=> (4S)-4,6-Dihydroxy-2,5-dioxohexanoate. 2-Dehydro-3-deoxy-D-gluconate + NAD+ <=> (4S)-4,6-Dihydroxy-2,5-dioxohexanoate + NADH + H+ (R01542, EC 1.1.1.127). Catalysed by 2-dehydro-3-deoxy-D-gluconate 5-dehydrogenase: WALSEDRAFT_59638.
  D-Ribulose 5-phosphate <=> D-Xylulose 5-phosphate (R01529, EC 5.1.3.1). Catalysed by ribulose-phosphate 3-epimerase: WALSEDRAFT_60466.
  D-Ribulose <=> D-Ribulose 5-phosphate. ATP + D-Ribulose <=> ADP + D-Ribulose 5-phosphate (R01526, EC 2.7.1.47). Catalysed by D-ribulokinase: WALSEDRAFT_61357.
  L-Arabitol <=> L-Xylulose. L-Arabitol + NAD+ <=> L-Xylulose + NADH + H+ (R01903, EC 1.1.1.12). Catalysed by L-arabinitol 4-dehydrogenase: WALSEDRAFT_60831.
